Organism: Arabidopsis thaliana
Source: MapMan bin assignment (PLAZA 5.0)

Genes assigned to this bin (1):
- AT1G61770 (Chaperone DnaJ-domain superfamily protein)

MapMan bin: Protein homeostasis > protein quality control > ER Quality Control (ERQC) machinery > BiP chaperone system > co-chaperone (ERdj7)
Identifier: 19.1.1.2.4
Parent bin: Protein homeostasis > protein quality control > ER Quality Control (ERQC) machinery > BiP chaperone system
